# Rere
Organism: Mus musculus (translated from human by orthology)
Evidence: text mining, prediction, high-throughput screens or automatic expansion of pathway diagrams; not curated as such by hand
Identifier: Q80TZ9
Protein name: Arginine-glutamic acid dipeptide repeats protein

Text-mined or predicted regulation:
1. Cdk1 (Cyclin-dependent kinase 1) acts on Rere [NetworKIN; PMID 17570479]
2. Csnk2a2 (Casein kinase II subunit alpha') acts on Rere [NetworKIN; PMID 17570479]
3. Ar (Androgen receptor) regulates transcription of Rere [HTRIdb, ReMap, DoRothEA confidence D; PMID 20610535]
4. E2f4 (Transcription factor E2F4) regulates transcription of Rere [PAZAR, DoRothEA confidence D; PMID 21247883]
5. Transcription factors without a cited paper, each regulates transcription of Rere: Arid2, Arid3a, Arnt, Ascl1, Atf1, Atf2, Atf3, Atf7, Batf, Bcl11a, Bcl6, Bhlhe22, Bhlhe40, Brf2, Cdx2, Cebpb, Cebpd, Cebpg, Creb1, Crem, E2f6, E2f7, Ebf1, Elf1, Elf3, Eomes, Epas1, Erg, Esrra, Etv1, Etv4, Etv6, Fli1, Fosl1, Foxa2, Foxj2, Foxk2, Foxm1, Foxo1, Foxp2, Gabpa, Gata1, Gata4, Gata6, Gm28047, Grhl2, Gtf2b, Hbp1, Hmbox1, Hmgn3, Hnf1b, Hnf4g, Hoxb13, Hoxb7, Hsf1, Ikzf1, Irf1, Irf2, Irf4, Junb, Kdm5b, Klf3, Klf4, Klf6, Klf9, Kmt2a, Lyl1, Maf, Mafb, Maff, Mafk, Max, Maz, Mef2a, Mef2c, Meis2, Mnt, Mxi1, Myb, Mybl2, Myc, Mycn, Mynn, Myod1, Nanog, Neurod1, Nfatc1, Nfe2l2, Nfkb1, Nfya, Nr1h2, Nr1h3, Nr2f1, Nr2f2, Nr2f6, Nr3c1, Nrf1, Onecut1, Otx2, Pax5, Pbx2, Pdx1, Pgr, Pknox1, Pou4f2, Pou5f1, Prdm14, Prox1, Rara, Rbpj, Rela, Rfx5, Runx2, Runx3, Setdb1, Six2, Smad1, Smad3, Snai2, Sox6, Sox9, Spib, Srf, Tbp, Tbx21, Tcf12, Tcf3, Tcf4, Tcf7, Tcf7l2, Tead2, Tead4, Terf1, Terf2, Tfap4, Thap1, Tp53, Tp63, Tp73, Twist1, Usf1, Vdr, Zc3h8, Zeb1, Zeb2, Zfp217, Zfp384, Zfp644, Zhx1, Zkscan1, Znf143, Znf24, Znf263, Znf318, Znf639, Znf750 [ReMap, DoRothEA confidence D]; Egr1, Fos, Foxa1, Foxp1, Runx1, Spi1, Tfap2c [PAZAR, ReMap, DoRothEA confidence B]; Fosl2, Jun, Klf1, Mafg, Meis1, Sp2, Sp4 [HOCOMOCO, ReMap, DoRothEA confidence C]; Gata3, Sox2, Stat1 [JASPAR, PAZAR, ReMap, DoRothEA confidence B]; Hoxa9, Sp1 [HOCOMOCO, JASPAR, ReMap, DoRothEA confidence C]; Jund, Nfe2, Nr4a1 [JASPAR, ReMap, DoRothEA confidence C]; Nfic, Rxra, Sox13, Stat5b, Yy1 [ARACNe-GTEx, ReMap, DoRothEA confidence C]; Stat5a [ARACNe-GTEx, HOCOMOCO, ReMap, DoRothEA confidence B]
6. Phosphorylation at Ser613 by Cdk1 [KEA; PMID 17570479]
7. Phosphorylation at Ser656 by Csnk2a2 [KEA; PMID 17570479]